Vitamin digestion and absorption - Raphanus sativus (radish)
KEGG pathway rsz04977
Organism: Raphanus sativus (radish) (Eukaryotes > Plants > Eudicots > Mustard family)
Derived from the reference map by orthology, which does not show that the pathway is active here.
Class: Organismal Systems > Digestive system

[Genes]
* 108805217: LIMR family protein At3g08930 [K14617]
* 108805275: LIMR family protein At3g08930 [K14617]
